Glutathione metabolism in Lacibacter luteus

Class: Sulfur metabolism. Proteins placed by automatic annotation (unreviewed entries).

Member: glutathione gamma-glutamate hydrolase (EC 3.4.19.13); gamma-glutamyltransferase (EC 2.3.2.2). Genes: ggt (ESA94_02315, A0A4Q1CMF2)
  glutathione + H2O = L-cysteinylglycine + L-glutamate [RHEA:28807]
  an S-substituted glutathione + H2O = an S-substituted L-cysteinylglycine + L-glutamate [RHEA:59468]
  an N-terminal (5-L-glutamyl)-[peptide] + an alpha-amino acid = 5-L-glutamyl amino acid + an N-terminal L-alpha-aminoacyl-[peptide] [RHEA:23904]
